Clusters of the STRING functional association network
Organism: Papaver somniferum

Mixed, incl. Putative nuclear localisation signal, and Remorin, C-terminal: C5167_021191, C5167_005848, C5167_005793, C5167_022677, C5167_022736, C5167_023379, C5167_023471, C5167_023822, C5167_031765, C5167_042691
RNA-directed RNA polymerase, and PABP, RNA recognition motif 2: C5167_038031, C5167_036995, C5167_019794, C5167_018633, C5167_012670, C5167_013798, C5167_014114, C5167_008494, C5167_010593, C5167_032992, C5167_033342, C5167_033779, C5167_050381, C5167_050384, C5167_042325, C5167_044360, C5167_044341
Mixed, incl. Putative nuclear localisation signal, and Transcription factor IBH1-like: C5167_005848, C5167_022736, C5167_023379, C5167_023471, C5167_042691
RNA-directed RNA polymerase, and PABP, RNA recognition motif 2: C5167_036995, C5167_019794, C5167_018633, C5167_012670, C5167_014114, C5167_008494, C5167_010593, C5167_033779, C5167_050381, C5167_050384, C5167_042325, C5167_044360
Mixed, incl. E3 ubiquitin ligase RBR family, and MEMO1 family: C5167_036470, C5167_036691, C5167_038451, C5167_038976, C5167_039362, C5167_041007, C5167_018928, C5167_019499, C5167_012485, C5167_012919, C5167_014002, C5167_006422, C5167_021712, C5167_022630, C5167_023480, C5167_025340, C5167_025323, C5167_009124, C5167_009618, C5167_010744, C5167_011424, C5167_011664, C5167_032807, C5167_048934, C5167_000093, C5167_050708, C5167_001979, C5167_001538, C5167_002345, C5167_003855, C5167_002575, C5167_003013, C5167_042745, C5167_043586, C5167_045261, C5167_045931, C5167_047056, C5167_046864, C5167_047689
E3 ubiquitin ligase RBR family: C5167_036470, C5167_036691, C5167_038451, C5167_041007, C5167_014002, C5167_025340, C5167_025323, C5167_010744, C5167_011424, C5167_011664, C5167_048934, C5167_000093, C5167_050708, C5167_001538, C5167_002345, C5167_003013, C5167_043586, C5167_045261, C5167_045931
E3 ubiquitin ligase RBR family: C5167_036470, C5167_036691, C5167_038451, C5167_041007, C5167_014002, C5167_025340, C5167_025323, C5167_010744, C5167_011424, C5167_011664, C5167_048934, C5167_000093, C5167_043586, C5167_045931
poly(U) RNA binding, and RNA-directed RNA polymerase: C5167_036995, C5167_018633, C5167_012670, C5167_014114, C5167_008494, C5167_042325, C5167_044360
IBR domain: C5167_038451, C5167_025323, C5167_010744, C5167_011664, C5167_048934, C5167_000093, C5167_043586, C5167_045931
Mixed, incl. MEMO1 family, and AMMECR1 domain: C5167_038976, C5167_039362, C5167_018928, C5167_019499, C5167_012485, C5167_006422, C5167_021712, C5167_023480, C5167_009124, C5167_009618, C5167_001979, C5167_003855, C5167_002575, C5167_047056, C5167_046864
MEMO1 family, and AMMECR1 domain: C5167_018928, C5167_019499, C5167_003855, C5167_002575, C5167_046864
Carbohydrate kinase, and Epoxide hydrolase-like: C5167_038976, C5167_012485, C5167_006422, C5167_023480, C5167_009618
Mixed, incl. CTLH, C-terminal LisH motif, and Yippee family: C5167_037447, C5167_037635, C5167_039328, C5167_039402, C5167_039515, C5167_041164, C5167_039996, C5167_040139, C5167_041317, C5167_016838, C5167_019225, C5167_018779, C5167_019623, C5167_013445, C5167_013715, C5167_014678, C5167_015465, C5167_004400, C5167_005854, C5167_024420, C5167_009006, C5167_009076, C5167_009196, C5167_010188, C5167_010021, C5167_010267, C5167_031385, C5167_033838, C5167_049301, C5167_002362, C5167_002457, C5167_001639, C5167_003109, C5167_002429, C5167_002536, C5167_043059, C5167_044427, C5167_046301, C5167_045848, C5167_047176
Mixed, incl. CTLH/CRA C-terminal to LisH motif domain, and GID complex: C5167_037447, C5167_037635, C5167_039328, C5167_039402, C5167_039996, C5167_040139, C5167_041317, C5167_016838, C5167_019225, C5167_013445, C5167_013715, C5167_015465, C5167_004400, C5167_024420, C5167_009076, C5167_009196, C5167_010188, C5167_010021, C5167_033838, C5167_049301, C5167_002362, C5167_002457, C5167_001639, C5167_003109, C5167_002429, C5167_002536, C5167_043059, C5167_044427, C5167_046301, C5167_045848
Mixed, incl. CTLH/CRA C-terminal to LisH motif domain, and GID complex: C5167_037635, C5167_039402, C5167_039996, C5167_041317, C5167_016838, C5167_019225, C5167_013445, C5167_013715, C5167_015465, C5167_004400, C5167_024420, C5167_009076, C5167_010188, C5167_033838, C5167_049301, C5167_001639, C5167_003109, C5167_002536, C5167_043059, C5167_044427, C5167_046301, C5167_045848
CTLH, C-terminal LisH motif, and GID complex: C5167_039996, C5167_041317, C5167_016838, C5167_013445, C5167_013715, C5167_015465, C5167_004400, C5167_024420, C5167_009076, C5167_033838, C5167_001639, C5167_003109, C5167_002536, C5167_043059, C5167_044427, C5167_046301, C5167_045848
Mixed, incl. GID complex, and Protein FAR-RED ELONGATED HYPOCOTYL 1: C5167_039996, C5167_041317, C5167_016838, C5167_013445, C5167_004400, C5167_024420, C5167_033838, C5167_001639, C5167_003109, C5167_002536, C5167_044427, C5167_045848
Mixed, incl. Protein FAR-RED ELONGATED HYPOCOTYL 1, and Armadillo-type fold containing protein ARMC8/Vid28: C5167_041317, C5167_016838, C5167_024420, C5167_003109, C5167_045848
Mixed, incl. Protein FAR-RED ELONGATED HYPOCOTYL 1, and Armadillo-type fold containing protein ARMC8/Vid28: C5167_039996, C5167_013445, C5167_033838, C5167_001639, C5167_002536
RNA-directed RNA polymerase, and PABP, RNA recognition motif 2: C5167_019794, C5167_010593, C5167_033779, C5167_050381, C5167_050384
Mixed, incl. Yippee family, and At5g01610-like superfamily: C5167_037447, C5167_040139, C5167_010021, C5167_002362, C5167_002457
Yippee family, and Regulation of TP53 Degradation: C5167_039515, C5167_041164, C5167_018779, C5167_019623, C5167_009006, C5167_031385
Mixed, incl. PRA1 family protein, and Yip1 domain: C5167_036316, C5167_036673, C5167_036786, C5167_039520, C5167_038550, C5167_038907, C5167_017505, C5167_018459, C5167_017155, C5167_020674, C5167_012160, C5167_020680, C5167_015712, C5167_006185, C5167_021851, C5167_023449, C5167_023936, C5167_008609, C5167_009009, C5167_010910, C5167_011451, C5167_031859, C5167_031865, C5167_033601, C5167_035100, C5167_001765, C5167_002352, C5167_002735, C5167_043919, C5167_043992, C5167_044943, C5167_045257, C5167_046988, C5167_047061, C5167_047064
Mixed, incl. Yip1 domain, and Calmodulin calcium-dependent NAD kinase NADKc-like: C5167_036316, C5167_036673, C5167_036786, C5167_038550, C5167_017505, C5167_018459, C5167_017155, C5167_020674, C5167_012160, C5167_015712, C5167_006185, C5167_021851, C5167_023449, C5167_008609, C5167_010910, C5167_011451, C5167_031865, C5167_035100, C5167_002352, C5167_002735, C5167_043992, C5167_044943, C5167_045257, C5167_046988, C5167_047061, C5167_047064
Mixed, incl. Yip1 domain, and Yif1 family: C5167_036316, C5167_036673, C5167_036786, C5167_038550, C5167_017505, C5167_017155, C5167_012160, C5167_015712, C5167_006185, C5167_021851, C5167_023449, C5167_008609, C5167_010910, C5167_011451, C5167_031865, C5167_002352, C5167_002735, C5167_044943, C5167_045257, C5167_046988, C5167_047061
Yip1 domain, and Yif1 family: C5167_036673, C5167_036786, C5167_038550, C5167_017505, C5167_017155, C5167_012160, C5167_021851, C5167_023449, C5167_008609, C5167_010910, C5167_011451, C5167_031865, C5167_002735, C5167_044943, C5167_046988, C5167_047061
Yip1 domain, and Early endosome membrane: C5167_036786, C5167_017155, C5167_008609, C5167_031865, C5167_002735
Yif1 family, and Protein Yip1/4-like: C5167_038550, C5167_017505, C5167_010910, C5167_044943, C5167_047061
PRA1 family protein: C5167_039520, C5167_038907, C5167_020680, C5167_009009, C5167_001765
No apical meristem (NAM) protein, and LURP-one-related: C5167_014677, C5167_004324, C5167_021742, C5167_048086, C5167_003513
Mixed, incl. PRA1 family protein, and Lipase (class 3): C5167_018462, C5167_019979, C5167_012451, C5167_015378, C5167_031300, C5167_031537, C5167_033995, C5167_047555, C5167_047569, C5167_047712
PRA1 family protein, and Regulation of defense response to virus: C5167_018462, C5167_019979, C5167_012451, C5167_031537, C5167_047569
Mixed, incl. Peroxiredoxin-like 2A/B/C, and Rdx family: C5167_038593, C5167_040553, C5167_013606, C5167_013607, C5167_013532, C5167_023630, C5167_024567, C5167_024566, C5167_024573, C5167_032209, C5167_049837, C5167_000345, C5167_001610, C5167_003750, C5167_003719, C5167_047815, C5167_047251
Rdx family, and Peroxiredoxin-like 2A/B/C: C5167_040553, C5167_013606, C5167_024566, C5167_024573, C5167_000345, C5167_001610, C5167_003750, C5167_003719, C5167_047815, C5167_047251
Rdx family, and Yip1 domain: C5167_040553, C5167_000345, C5167_001610, C5167_003750, C5167_047251
Peroxiredoxin-like 2A/B/C, and Interferon-related protein conserved region: C5167_038593, C5167_013532, C5167_023630, C5167_032209, C5167_049837
TB2/DP1, HVA22 family, and Endoplasmic reticulum membrane fusion: C5167_038494, C5167_039626, C5167_040093, C5167_018221, C5167_018218, C5167_020219, C5167_014042, C5167_005172, C5167_007102, C5167_022163, C5167_021827, C5167_022487, C5167_008902, C5167_010785, C5167_010856, C5167_033026, C5167_033730, C5167_049740, C5167_003713, C5167_042357, C5167_042407, C5167_042406, C5167_045476
Endoplasmic reticulum membrane fusion, and TB2/DP1, HVA22 family: C5167_039626, C5167_040093, C5167_018221, C5167_020219, C5167_005172, C5167_007102, C5167_022163, C5167_021827, C5167_022487, C5167_008902, C5167_010785, C5167_010856, C5167_033026, C5167_003713, C5167_042407, C5167_042406, C5167_045476
Mixed, incl. Endoplasmic reticulum membrane fusion, and Sterol transport protein NPC2-like: C5167_039626, C5167_040093, C5167_018221, C5167_020219, C5167_007102, C5167_022487, C5167_010785, C5167_033026, C5167_003713, C5167_042407, C5167_042406, C5167_045476
Mixed, incl. Sterol transport protein NPC2-like, and Sey1/RHD3-like, three-helix bundle domain: C5167_018221, C5167_007102, C5167_033026, C5167_003713, C5167_042407, C5167_045476
